Pathway: Inositol phosphate metabolism - Micromonospora terminaliae
KEGG pathway mtem00562
Organism: Micromonospora terminaliae (Prokaryotes > Bacteria > Actinomycetota > Micromonospora)
Projected from a reference pathway through KEGG orthologs, so not all of it need apply to this organism.
Class: Metabolism > Carbohydrate metabolism

Reactions
  1D-myo-Inositol 3-phosphate => myo-Inositol. 1D-myo-Inositol 3-phosphate + H2O <=> myo-Inositol + Orthophosphate (R01187, EC 3.1.3.25). Catalysed by myo-inositol-1(or 4)-monophosphatase: GCE86_02130, GCE86_12790.
  1-Phosphatidyl-D-myo-inositol => Inositol 1-phosphate. 1-Phosphatidyl-D-myo-inositol + H2O <=> Inositol 1-phosphate + 1,2-Diacyl-sn-glycerol (R03332, EC 3.1.4.3). Catalysed by phospholipase C: GCE86_03575.
  Inositol 1-phosphate => myo-Inositol. Inositol 1-phosphate + H2O <=> myo-Inositol + Orthophosphate (R01185, EC 3.1.3.25). Catalysed by myo-inositol-1(or 4)-monophosphatase: GCE86_02130, GCE86_12790.
  myo-Inositol <=> 2,4,6/3,5-Pentahydroxycyclohexanone. myo-Inositol + NAD+ <=> 2,4,6/3,5-Pentahydroxycyclohexanone + NADH + H+ (R01183, EC 1.1.1.18). Catalysed by myo-inositol 2-dehydrogenase / D-chiro-inositol 1-dehydrogenase: GCE86_03360, GCE86_06580.
  2,4,6/3,5-Pentahydroxycyclohexanone <=> 3D-3,5/4-Trihydroxycyclohexane-1,2-dione. 2,4,6/3,5-Pentahydroxycyclohexanone <=> 3D-3,5/4-Trihydroxycyclohexane-1,2-dione + H2O (R02782, EC 4.2.1.44). Catalysed by inosose dehydratase: GCE86_03365.
  3D-3,5/4-Trihydroxycyclohexane-1,2-dione => 5-Deoxy-D-glucuronate. 3D-3,5/4-Trihydroxycyclohexane-1,2-dione + H2O <=> 5-Deoxy-D-glucuronate (R08603, EC 3.7.1.22). Catalysed by 3D-(3,5/4)-trihydroxycyclohexane-1,2-dione acylhydrolase (decyclizing): iolD (GCE86_03415).
  5-Deoxy-D-glucuronate <=> 2-Deoxy-5-keto-D-gluconic acid (R08503, EC 5.3.1.30). Catalysed by 5-deoxy-glucuronate isomerase: iolB (GCE86_03410).
  2-Deoxy-5-keto-D-gluconic acid => 2-Deoxy-5-keto-D-gluconic acid 6-phosphate. 2-Deoxy-5-keto-D-gluconic acid + ATP <=> 2-Deoxy-5-keto-D-gluconic acid 6-phosphate + ADP (R05661, EC 2.7.1.92). Catalysed by 5-dehydro-2-deoxygluconokinase: iolC (GCE86_03400).
  3-Oxopropanoate => Acetyl-CoA. 3-Oxopropanoate + CoA + NAD+ <=> Acetyl-CoA + CO2 + NADH + H+ (R00705, EC 1.2.1.18, 1.2.1.27). Catalysed by malonate-semialdehyde dehydrogenase (acetylating) / methylmalonate-semialdehyde dehydrogenase: mmsA (GCE86_15435).
  3-Oxopropanoate => Acetyl-CoA. 3-Oxopropanoate + CoA + NADP+ <=> Acetyl-CoA + CO2 + NADPH + H+ (R00706, EC 1.2.1.18). Catalysed by malonate-semialdehyde dehydrogenase (acetylating) / methylmalonate-semialdehyde dehydrogenase: mmsA.
  Glycerone phosphate => D-Glyceraldehyde 3-phosphate. D-Glyceraldehyde 3-phosphate <=> Glycerone phosphate (R01015, EC 5.3.1.1). Catalysed by triosephosphate isomerase (TIM): GCE86_16000.
  1D-myo-Inositol 3-phosphate => 1-Phosphatidyl-1D-myo-inositol 3-phosphate. 1D-myo-Inositol 3-phosphate + CDP-diacylglycerol <=> 1-Phosphatidyl-1D-myo-inositol 3-phosphate + CMP (R13328, EC 2.7.8.-). Catalysed by phosphatidylinositol phosphate synthase: GCE86_04720.
  myo-Inositol 4-phosphate => myo-Inositol. myo-Inositol 4-phosphate + H2O <=> myo-Inositol + Orthophosphate (R01186, EC 3.1.3.25). Catalysed by myo-inositol-1(or 4)-monophosphatase: GCE86_02130, GCE86_12790.
  D-Glucose 6-phosphate <=> 1D-myo-Inositol 3-phosphate (R07324, EC 5.5.1.4). Catalysed by myo-inositol-1-phosphate synthase: GCE86_07605, GCE86_25455.
  1D-chiro-Inositol <=> 1-Keto-D-chiro-inositol. 1D-chiro-Inositol + NAD+ <=> 1-Keto-D-chiro-inositol + NADH + H+ (R09951, EC 1.1.1.369). Catalysed by myo-inositol 2-dehydrogenase / D-chiro-inositol 1-dehydrogenase: GCE86_03360, GCE86_06580.
